Lipoprotein biosynthesis (N-acyl transfer) in Brachyspira suanatina

Class: Protein modification. Proteins placed by automatic annotation (unreviewed entries).

Member: apolipoprotein N-acyltransferase (EC 2.3.1.269). Genes: lnt (BRSU_0237, A0A0G4K3S9)
  N-terminal S-1,2-diacyl-sn-glyceryl-L-cysteinyl-[lipoprotein] + a glycerophospholipid = N-acyl-S-1,2-diacyl-sn-glyceryl-L-cysteinyl-[lipoprotein] + a 2-acyl-sn-glycero-3-phospholipid + H(+) [RHEA:48228]
